3-deoxy-D-manno-octulosonate biosynthesis in Chitinibacter bivalviorum

Class: Carbohydrate biosynthesis. Proteins placed by automatic annotation (unreviewed entries).

Sub-pathway: 3-deoxy-D-manno-octulosonate from D-ribulose 5-phosphate
Step 2 of 3: 3-deoxy-8-phosphooctulonate synthase (EC 2.5.1.55). Genes: kdsA (HQ393_03990, A0A7H9BGZ5)
  D-arabinose 5-phosphate + phosphoenolpyruvate + H2O = 3-deoxy-alpha-D-manno-2-octulosonate-8-phosphate + phosphate [RHEA:14053]
